Polyketide sugar unit biosynthesis - Pseudoalteromonas rubra
KEGG pathway prr00523
Organism: Pseudoalteromonas rubra (Prokaryotes > Bacteria > other Gammaproteobacteria > Pseudoalteromonas)
Genes are placed on KEGG's reference pathway by orthology. The organism may not use every step.
Class: Metabolism > Metabolism of terpenoids and polyketides

Reactions
- dTDP-glucose => dTDP-4-oxo-6-deoxy-D-glucose. dTDP-glucose <=> dTDP-4-oxo-6-deoxy-D-glucose + H2O (R06513, EC 4.2.1.46). Catalysed by dTDP-glucose 4,6-dehydratase: AT705_18660.
- dTDP-4-dehydro-beta-L-rhamnose => dTDP-L-rhamnose. dTDP-L-rhamnose + NADP+ <=> dTDP-4-dehydro-beta-L-rhamnose + NADPH + H+ (R02777, EC 1.1.1.133). Catalysed by dTDP-4-dehydrorhamnose reductase: AT705_18575.
